L-methionine biosynthesis via de novo pathway in Desulfuromonas soudanensis

Class: Amino-acid biosynthesis. Proteins placed by automatic annotation (unreviewed entries).

Sub-pathway: L-homoserine from L-aspartate
Step 1 of 3: aspartate kinase (EC 2.7.2.4). Genes: DSOUD_2789 (A0A0M4D2K3)
  L-aspartate + ATP = 4-phospho-L-aspartate + ADP [RHEA:23776]
Step 2 of 3: aspartate-semialdehyde dehydrogenase (EC 1.2.1.11). Genes: asd (DSOUD_0788, A0A0M4DFP1), asd (DSOUD_1351, A0A0M5ITP7)
  L-aspartate 4-semialdehyde + phosphate + NADP(+) = 4-phospho-L-aspartate + NADPH + H(+) [RHEA:24284]
Step 3 of 3: homoserine dehydrogenase (EC 1.1.1.3). Genes: hom (DSOUD_2019, A0A0M5IW04)
  L-homoserine + NADP(+) = L-aspartate 4-semialdehyde + NADPH + H(+) [RHEA:15761]

Sub-pathway: L-methionine from L-homocysteine (MetH route)
Step 1 of 1: methionine synthase (EC 2.1.1.13). Genes: metH (DSOUD_0654, A0A0M4D7H3)
  (6S)-5-methyl-5,6,7,8-tetrahydrofolate + L-homocysteine = (6S)-5,6,7,8-tetrahydrofolate + L-methionine [RHEA:11172]

Sub-pathway: O-acetyl-L-homoserine from L-homoserine
Step 1 of 1: homoserine O-acetyltransferase (EC 2.3.1.31). Genes: metX (DSOUD_3222, A0A0M3QGK1)
  L-homoserine + acetyl-CoA = O-acetyl-L-homoserine + CoA [RHEA:13701]
